# RNA processing > RNA modification > tRNA methylation > TRM6-TRM61 tRNA adenosine-methyltransferase complex

Organism: Spirodela polyrhiza
Source: MapMan bin assignment (PLAZA 5.0)

RNA processing > RNA modification > tRNA methylation > TRM6-TRM61 tRNA adenosine-methyltransferase complex > component TRM61 (1):
- Spipo19G0015400

RNA processing > RNA modification > tRNA methylation > TRM6-TRM61 tRNA adenosine-methyltransferase complex > component TRM6 (1):
Spipo17G0030500

Identifier: 16.5.7.1
Parent bin: RNA processing > RNA modification > tRNA methylation
Child terms with annotated genes: RNA processing > RNA modification > tRNA methylation > TRM6-TRM61 tRNA adenosine-methyltransferase complex > component TRM61 (1); RNA processing > RNA modification > tRNA methylation > TRM6-TRM61 tRNA adenosine-methyltransferase complex > component TRM6 (1)
